Organism: Zea mays NC350
Source: MaizeGDB_E2P2_NC350 E2P2 pathway table (computationally predicted pathway/genome database)

Steps:
1. 4-coumarate + coenzyme A + ATP => (E)-4-coumaroyl-CoA + AMP + diphosphate (EC 6.2.1.12)
   enzyme: 4-coumarate--CoA ligase, encoded by Zm00036ab002540, Zm00036ab004620, Zm00036ab041840, Zm00036ab183900, Zm00036ab193660, Zm00036ab239450, Zm00036ab307820, Zm00036ab389090, Zm00036ab399940, Zm00036ab414870
2. (E)-4-coumaroyl-CoA + 2-oxoglutarate + dioxygen => 2,4-dihydroxycinnamoyl-CoA + succinate + CO2 (EC 1.14.11)
   no enzyme is linked to this step in the database
3. 2,4-dihydroxycinnamoyl-CoA => umbelliferone + coenzyme A (spontaneous)

Genes (10): Zm00036ab002540, Zm00036ab004620, Zm00036ab041840, Zm00036ab183900, Zm00036ab193660, Zm00036ab239450, Zm00036ab307820, Zm00036ab389090, Zm00036ab399940, Zm00036ab414870

The pathway described above is: umbelliferone biosynthesis

Identifier: PWY-6982
Pathway class: Coumarins Biosynthesis
Linked pathways: 4-coumarate -> phenylpropanoid biosynthesis, initial reactions
Evidence in the reference record: computational

Summary (from the reference record of this pathway):
Umbelliferone is a coumarin found in all higher plants and an important intermediate in the synthesis of more complex derivatives, such as poly-hydroxylated/methoxylated/prenylated coumarins, furanocoumarins and pyranocoumarins. Early tracer experiments performed with Anthoxanthum nitens (vanilla grass) and Melilotus officinalis [PMID 13805037] and with Lavandula angustifolia (lavender) [PMID 13873722] showed that cinnamate is incorporated into coumarin and 7-hydroxycoumarins and that para-hydroxylation was a prerequisite for ortho-hydroxylation. These observations lead to proposing that umbelliferone is formed after the ortho-hydroxylation of 4-coumarate that leads to synthesis of 2,4-dihydroxycinnamate, and that the latter is subsequently transformed into umbelliferone by the spontaneous closure of the lactone ring, which occurs under acidic or neutral conditions (reviewed in ). 4-coumaroyl 2'-hydroxylase, a 2-oxoglutarate-dependent dioxygenase enzyme that catalyzes this hydroxylation, was identified much later from the common rue, Ruta graveolens [PMID 22168819]. The purified enzyme could not accept 4-coumarate, but catalyzed the hydroxylation of the activated form 4-coumaroyl-CoA, producing 2,4-dihydroxycinnamate which undergoes spontaneous lactonization to form umbelliferone. The same enzyme can also hydroxylate 6'-hydroxyferuloyl-CoA, forming 6'-hydroxyferuloyl-CoA that lactonizes spontaneously to form scopoletin [PMID 22168819] (see scopoletin biosynthesis). and
